Organism: Pan paniscus
Source: Rat Genome Database Pathway Ontology annotations
Evidence codes: ISO sequence orthology

Genes annotated directly: ISO from SMPDB (4):
ACE, AGT, AGTR1, REN

Pathway: benazepril pharmacodynamics pathway
The pathway of benazepril-target interaction and of the biochemical or physiological responses to drug. The drug is an ACE inhibitor used for the treatment of hypertension and also for other cardiovascular and kidney diseases. Genetic variations can cause differences in the response of the organism to the drug.
Identifier: PW:0001724
Parent terms: is a ACE inhibitor pharmacodynamics pathway; is a benazepril drug pathway
